# Flagellar assembly - Hydrogenobacter thermophilus
KEGG pathway hth02040
Organism: Hydrogenobacter thermophilus (Prokaryotes > Bacteria > Aquificota > Hydrogenobacter)
Projected from a reference pathway through KEGG orthologs, so not all of it need apply to this organism.
Class: Cellular Processes > Cell motility

Genes
rpoD (HTH_1468): RNA polymerase sigma factor RpoD [K03086]
rpoS (HTH_1856): RNA polymerase sigma factor RpoS [K03086]
rpoN (HTH_1258): RNA polymerase sigma 54 factor [K03092]
